L-proline biosynthesis in Bifidobacterium stellenboschense

Class: Amino-acid biosynthesis. Proteins placed by automatic annotation (unreviewed entries).

Sub-pathway: L-glutamate 5-semialdehyde from L-glutamate
Step 1 of 2: glutamate 5-kinase (EC 2.7.2.11). Genes: proB (BSTEL_1661, A0A087DT59)
  L-glutamate + ATP = L-glutamyl 5-phosphate + ADP [RHEA:14877]
Step 2 of 2: glutamate-5-semialdehyde dehydrogenase (EC 1.2.1.41). Genes: proA (BSTEL_0369, A0A087DZK6)
  L-glutamate 5-semialdehyde + phosphate + NADP(+) = L-glutamyl 5-phosphate + NADPH + H(+) [RHEA:19541]

Sub-pathway: L-proline from L-glutamate 5-semialdehyde
Step 1 of 1: pyrroline-5-carboxylate reductase (EC 1.5.1.2). Genes: proC (BSTEL_1235, A0A087DGB5)
  L-proline + NAD(+) = (S)-1-pyrroline-5-carboxylate + NADH + 2 H(+) [RHEA:14105]
  L-proline + NADP(+) = (S)-1-pyrroline-5-carboxylate + NADPH + 2 H(+) [RHEA:14109]
